Pathway: Thiamine metabolism - Uruburuella testudinis
KEGG pathway ute00730
Organism: Uruburuella testudinis (Prokaryotes > Bacteria > Betaproteobacteria > Uruburuella)
Genes are placed on KEGG's reference pathway by orthology. The organism may not use every step.
Only part of this genome's gene assignments is listed here.
Class: Metabolism > Metabolism of cofactors and vitamins

Thiamine biosynthesis, prokaryotes, AIR (+ DXP/glycine) => TMP/TPP (module M00895, partly present)
Step 1: Sulfur-carrier protein => Adenylyl-[sulfur-carrier protein]. Reaction R07459.
Step 2: Adenylyl-[sulfur-carrier protein] => Thiocarboxy-[sulfur-carrier protein]. Reaction R07461.
Step 3: New starting compound: Glycine => Iminoglycine. Glycine + Oxygen <=> Iminoglycine + Hydrogen peroxide (R07463, EC 1.4.3.19). Catalysed by glycine oxidase: LVJ83_00370.
Step 4: 1-Deoxy-D-xylulose 5-phosphate + Iminoglycine + Thiocarboxy-[sulfur-carrier protein] => 2-[(2R,5Z)-2-Carboxy-4-methylthiazol-5(2H)-ylidene]ethyl phosphate. 1-Deoxy-D-xylulose 5-phosphate + Iminoglycine + Thiocarboxy-[sulfur-carrier protein] <=> 2-[(2R,5Z)-2-Carboxy-4-methylthiazol-5(2H)-ylidene]ethyl phosphate + Sulfur-carrier protein + 2 H2O (R10247, EC 2.8.1.10). Catalysed by thiazole synthase: LVJ83_00385.
Step 5: 2-[(2R,5Z)-2-Carboxy-4-methylthiazol-5(2H)-ylidene]ethyl phosphate => 2-(2-Carboxy-4-methylthiazol-5-yl)ethyl phosphate. Reaction R09977.
Step 6: New starting compound: Aminoimidazole ribotide => 4-Amino-2-methyl-5-(phosphooxymethyl)pyrimidine. Aminoimidazole ribotide + S-Adenosyl-L-methionine <=> 4-Amino-2-methyl-5-(phosphooxymethyl)pyrimidine + 5'-Deoxyadenosine + L-Methionine + Formate + CO (R03472, EC 4.1.99.17). Catalysed by phosphomethylpyrimidine synthase: thiC (LVJ83_13020).
Step 7: 4-Amino-2-methyl-5-(phosphooxymethyl)pyrimidine => 4-Amino-5-hydroxymethyl-2-methylpyrimidine diphosphate. ATP + 4-Amino-2-methyl-5-(phosphooxymethyl)pyrimidine <=> ADP + 4-Amino-5-hydroxymethyl-2-methylpyrimidine diphosphate (R04509, EC 2.7.4.7). Catalysed by hydroxymethylpyrimidine/phosphomethylpyrimidine kinase: thiD (LVJ83_06520).
Step 8: 4-Amino-5-hydroxymethyl-2-methylpyrimidine diphosphate + 2-(2-Carboxy-4-methylthiazol-5-yl)ethyl phosphate => Thiamin monophosphate. 4-Amino-5-hydroxymethyl-2-methylpyrimidine diphosphate + 2-(2-Carboxy-4-methylthiazol-5-yl)ethyl phosphate <=> Thiamin monophosphate + Diphosphate + CO2 (R10712, EC 2.5.1.3). Catalysed by thiamine-phosphate pyrophosphorylase: thiE (LVJ83_07400).
Step 9: Thiamin monophosphate => Thiamin diphosphate. ATP + Thiamin monophosphate <=> ADP + Thiamin diphosphate (R00617, EC 2.7.4.16). Catalysed by thiamine-monophosphate kinase: thiL (LVJ83_02920).

Thiamine salvage pathway, HMP/HET => TMP (module M00899, partly present)
Step 1: 5-(2-Hydroxyethyl)-4-methylthiazole => 4-Methyl-5-(2-phosphooxyethyl)thiazole. Reaction R04448.
Step 2: New starting compound: 4-Amino-5-hydroxymethyl-2-methylpyrimidine => 4-Amino-2-methyl-5-(phosphooxymethyl)pyrimidine. ATP + 4-Amino-5-hydroxymethyl-2-methylpyrimidine <=> ADP + 4-Amino-2-methyl-5-(phosphooxymethyl)pyrimidine (R03471, EC 2.7.1.49). Catalysed by hydroxymethylpyrimidine/phosphomethylpyrimidine kinase: thiD.
Step 3: 4-Amino-2-methyl-5-(phosphooxymethyl)pyrimidine => 4-Amino-5-hydroxymethyl-2-methylpyrimidine diphosphate. Reaction R04509 (thiD), as in step 7 of module M00895.
Step 4: 4-Amino-5-hydroxymethyl-2-methylpyrimidine diphosphate + 4-Methyl-5-(2-phosphooxyethyl)thiazole => Thiamin monophosphate. 4-Amino-5-hydroxymethyl-2-methylpyrimidine diphosphate + 4-Methyl-5-(2-phosphooxyethyl)thiazole <=> Diphosphate + Thiamin monophosphate (R03223, EC 2.5.1.3). Catalysed by thiamine-phosphate pyrophosphorylase: thiE.

Further reactions
Thiamin monophosphate => Thiamine. Thiamin monophosphate + H2O <=> Thiamine + Orthophosphate (R02135, EC 3.1.3.100). Catalysed by ribosome biogenesis GTPase / thiamine phosphate phosphatase: rsgA (LVJ83_00610).
Thiamin diphosphate => Thiamin monophosphate. Thiamin diphosphate + H2O <=> Thiamin monophosphate + Orthophosphate (R00615, EC 3.6.1.-). Catalysed by ribosome biogenesis GTPase / thiamine phosphate phosphatase: rsgA.
Thiamin diphosphate => Thiamin triphosphate. Thiamin diphosphate + ADP <=> Thiamin triphosphate + AMP (R11319, EC 2.7.4.3). Catalysed by adenylate kinase: adk (LVJ83_03910).
D-Glyceraldehyde 3-phosphate + Pyruvate => 1-Deoxy-D-xylulose 5-phosphate. Pyruvate + D-Glyceraldehyde 3-phosphate <=> 1-Deoxy-D-xylulose 5-phosphate + CO2 (R05636, EC 2.2.1.7). Catalysed by 1-deoxy-D-xylulose-5-phosphate synthase: dxs (LVJ83_01600).
[Enzyme]-cysteine + L-Cysteine => [Enzyme]-S-sulfanylcysteine. [Enzyme]-cysteine + L-Cysteine <=> [Enzyme]-S-sulfanylcysteine + L-Alanine (R07460, EC 2.8.1.7). Catalysed by cysteine desulfurase: LVJ83_08895.
